A KEGG organism pathway
Organism: Roseomonas mucosa (Prokaryotes > Bacteria > Alphaproteobacteria > Roseomonas)
Projected from a reference pathway through KEGG orthologs, so not all of it need apply to this organism.
Only part of this genome's gene assignments is listed here.

Reaction sequence 1
(1) Acetyl-CoA <=> Acetyl phosphate. Acetyl-CoA + Orthophosphate <=> CoA + Acetyl phosphate (R00230, EC 2.3.1.8). Catalysed by phosphate acetyltransferase: FOB66_20655.
(2) Acetyl phosphate <=> Acetate. ATP + Acetate <=> ADP + Acetyl phosphate (R00315, EC 2.7.2.1). Catalysed by acetate kinase: FOB66_20650.

Further reactions
- L-Glutamate => 2-Oxoglutarate. L-Glutamate + NAD+ + H2O <=> 2-Oxoglutarate + Ammonia + NADH + H+ (R00243, EC 1.4.1.2). Catalysed by glutamate dehydrogenase: FOB66_17225.
- Taurine => 5-L-Glutamyl-taurine. (5-L-Glutamyl)-peptide + Taurine <=> Peptide + 5-L-Glutamyl-taurine (R01687, EC 2.3.2.2). Catalysed by gamma-glutamyltranspeptidase / glutathione hydrolase: FOB66_05355, FOB66_07935, FOB66_10960, ggt (FOB66_10990), ggt (FOB66_11125), ggt (FOB66_13825), ggt (FOB66_20240).
- Taurine + Pyruvate <=> Sulfoacetaldehyde + L-Alanine (R05652, EC 2.6.1.77). Catalysed by taurine-pyruvate aminotransferase: FOB66_02175.

Name of this pathway: Taurine and hypotaurine metabolism - Roseomonas mucosa
KEGG pathway rmuc00430
Class: Metabolism > Metabolism of other amino acids

Modules complete in this genome
- Phosphate acetyltransferase-acetate kinase pathway, acetyl-CoA => acetate (M00579)
